S-adenosylmethioninamine biosynthesis in Aspergillus versicolor CBS 583.65

Class: Amine and polyamine biosynthesis. Proteins placed by automatic annotation (unreviewed entries).

Other members. Genes: ASPVEDRAFT_57233 (A0A1L9Q2R6)
